Inorganic Ion Transport and Metabolism in secondary endosymbiont of Heteropsylla cubana
Subsystem of EMBL GEMs secondary endosymbiont of Heteropsylla cubana, a genome-scale metabolic model of secondary endosymbiont of Heteropsylla cubana. It holds 22 reactions and 9 genes.
The model file names no subsystems; reactions are grouped by the subsystem or pathway that their identifiers have in BiGG, VMH, KEGG or MetaCyc, so a group may be only a fragment of its pathway.

1. Calcium / sodium antiporter (1:1) (CAt6pp)
   Calcium [cytosol] + Sodium [periplasm] <=> Sodium [cytosol] + Calcium [periplasm]

2. Chloride transport out via proton antiport (2:1) (periplasm) (CLt3_2pp)
   H+ [cytosol] + 2 Chloride [periplasm] => 2 Chloride [cytosol] + H+ [periplasm]

3. Cobalt transport in via permease (no H+) (COBALT2tpp)
   Co2+ [periplasm] => Co2+ [cytosol]
   Genes: WP_014888656.1

4. Cuprous Oxidase (Cu+1) (CU1Opp), EC 1.16.3
   4 Cu+ + 4 H+ + O2 => 4 Cu2+ + 2 H2O  (periplasm)

5. Copper transport in via permease (no H+) (CU2tpp)
   Cu2+ [periplasm] => Cu2+ [cytosol]

6. Cyanide sulfurtransferase (periplasmic) (CYANSTpp), EC 2.8.1.1
   Hydrogen cyanide + Thiosulfate => H+ + Sulfite + Thiocyanate  (periplasm)

7. Iron (II) transport via ABC system (periplasm) (FE2abcpp)
   ATP [cytosol] + H2O [cytosol] + Fe2+ [periplasm] => ADP [cytosol] + Fe2+ [cytosol] + H+ [cytosol] + Phosphate [cytosol]
   Genes: WP_083835074.1 or WP_083835076.1

8. Ferrioxamine Fe III reduction and offloading (FEROXEFER3)
   Reduced riboflavin + 2 Ferrioxamine-E-fe => 2 Fe2+ + 2 H+ + Riboflavin + 2 Ferrioxamine-E  (cytosol)

9. Potassium transport out via proton antiport (periplasm) (Kt3pp)
   Potassium [cytosol] + H+ [periplasm] => H+ [cytosol] + Potassium [periplasm]
   Genes: WP_014889015.1

10. Magnesium (+2) transport in via diffusion (MG2tpp)
   Magnesium [periplasm] => Magnesium [cytosol]
   Genes: WP_014888656.1

11. Manganese (Mn+2) transport out via proton antiport (periplasm) (MN2t3pp)
   Mn2+ [cytosol] + H+ [periplasm] => H+ [cytosol] + Mn2+ [periplasm]

12. Sodium transport out via proton antiport (cytoplasm to periplasm) (NAt3pp)
   Sodium [cytosol] + H+ [periplasm] => H+ [cytosol] + Sodium [periplasm]
   Genes: WP_014888695.1 or WP_014889015.1

13. Ammonia reversible transport (periplasm) (NH4tpp)
   Ammonium [periplasm] <=> Ammonium [cytosol]
   Genes: none (spontaneous)

14. Nickel (+2) transport in via permease (no H+) (NI2tpp)
   Nickel [periplasm] => Nickel [cytosol]
   Genes: WP_014888656.1

15. Nitrate transport in via nitrite antiport (periplasm) (NO3t7pp)
   Nitrite [cytosol] + Nitrate [periplasm] => Nitrate [cytosol] + Nitrite [periplasm]

16. O2 transport via diffusion (periplasm) (O2tpp)
   O2 [periplasm] <=> O2 [cytosol]
   Genes: none (spontaneous)

17. Phosphate reversible transport via symport (periplasm) (PIt2rpp)
   H+ [periplasm] + Phosphate [periplasm] <=> H+ [cytosol] + Phosphate [cytosol]
   Genes: WP_014888709.1

18. Salmochelin S4 Fe III transport via ABC system periplasm (SALCHS4FEabcpp)
   ATP [cytosol] + H2O [cytosol] + Salmochelin-S4-Fe-III [periplasm] => ADP [cytosol] + H+ [cytosol] + Phosphate [cytosol] + Salmochelin-S4-Fe-III [cytosol]

19. Salmochelin S4 Fe III reduction Fe III unloading (SALCHS4FER3)
   Reduced riboflavin + 2 Salmochelin-S4-Fe-III => 2 Fe2+ + 2 H+ + Riboflavin + 2 Salmochelin-S4  (cytosol)

20. Salmochelin S4 transport secretion periplasm (SALCHS4tex)
   H+ [periplasm] + Salmochelin-S4 [periplasm] => H+ [cytosol] + Salmochelin-S4 [extracellular space]

21. Sulfate transport in via proton symport (periplasm to cytoplasm) (SO4t2pp)
   H+ [periplasm] + Sulfate [periplasm] => H+ [cytosol] + Sulfate [cytosol]

22. Zinc (Zn+2) transport via ABC system (periplasm) (ZNabcpp), EC 3.6.3.5
   ATP [cytosol] + H2O [cytosol] + Zinc [periplasm] => ADP [cytosol] + H+ [cytosol] + Phosphate [cytosol] + Zinc [cytosol]
   Genes: WP_014888674.1 and WP_014888675.1 and WP_014888676.1

Genes: WP_014888656.1, WP_083835074.1, WP_083835076.1, WP_014889015.1, WP_014888695.1, WP_014888709.1, WP_014888674.1, WP_014888675.1, WP_014888676.1